Pathway: Pentose phosphate pathway - Telmatherina bonti
KEGG pathway tbt00030
Organism: Telmatherina bonti
Projected from a reference pathway through KEGG orthologs, so not all of it need apply to this organism.
Only part of this genome's gene assignments is listed here.
Class: Metabolism > Carbohydrate metabolism

Pentose phosphate pathway, oxidative phase, glucose-6P => ribulose-5P (module M00006, partly present)
Step 1: beta-D-Glucose 6-phosphate => D-Glucono-1,5-lactone 6-phosphate. Reaction R02736 or R10907.
Step 2: D-Glucono-1,5-lactone 6-phosphate => 6-Phospho-D-gluconate. Reaction R02035.
Step 3: 6-Phospho-D-gluconate => D-Ribulose 5-phosphate. 6-Phospho-D-gluconate + NADP+ <=> D-Ribulose 5-phosphate + CO2 + NADPH + H+ (R01528, EC 1.1.1.44). Catalysed by 6-phosphogluconate dehydrogenase: pgd (306755460). Alternatively: 6-Phospho-D-gluconate + NAD+ <=> D-Ribulose 5-phosphate + CO2 + NADH + H+ (R10221, EC 1.1.1.343). Catalysed by 6-phosphogluconate dehydrogenase: pgd.

Further reactions
* D-Glucono-1,5-lactone => D-Gluconic acid. D-Glucono-1,5-lactone + H2O <=> D-Gluconic acid (R01519, EC 3.1.1.17). Catalysed by gluconolactonase: rgn (306774034).
* alpha-D-Ribose 1-phosphate <=> D-Ribose 5-phosphate (R01057, EC 5.4.2.2). Catalysed by phosphoglucomutase: LOC306758717 (306758717), pgm1 (306759709).
